Purine synthesis in Paraclostridium bifermentans MHMC 14
Subsystem of AGORA2 Paraclostridium bifermentans MHMC 14, a genome-scale metabolic model of Paraclostridium bifermentans MHMC 14, version 2.01. It holds 11 reactions and 10 genes.
Reactions are grouped by the subsystem they have in other AGORA2 strains.

1. adenylsuccinate lyase (ADSL1r), EC 4.3.2.2
   N6-(1,2-Dicarboxyethyl)-AMP <-> AMP + Fumarate  (cytoplasm)
   Genes: Paraclostridium_bifermentans_MHMC_14__.RAST.CDS.3001

2. adenylosuccinate lyase (ADSL2r), EC 4.3.2.2
   (S)-2-[5-Amino-1-(5-phospho-D-ribosyl)imidazole-4-carboxamido]succinate <-> 5-Amino-1-(5-Phospho-D-ribosyl)imidazole-4-carboxamide + Fumarate  (cytoplasm)
   Genes: Paraclostridium_bifermentans_MHMC_14__.RAST.CDS.3001

3. Phosphoribosylaminoimidazolecarboxamide Formyltransferase (AICART), EC 2.1.2.3
   10-Formyltetrahydrofolate + 5-Amino-1-(5-Phospho-D-ribosyl)imidazole-4-carboxamide <-> 5-Formamido-1-(5-phospho-D-ribosyl)imidazole-4-carboxamide + 5,6,7,8-Tetrahydrofolate  (cytoplasm)
   Genes: Paraclostridium_bifermentans_MHMC_14__.RAST.CDS.1322 and Paraclostridium_bifermentans_MHMC_14__.RAST.CDS.1322

4. IMP Cyclohydrolase (IMPC), EC 2.1.2.3, 3.5.4.10
   H2O + IMP <-> 5-Formamido-1-(5-phospho-D-ribosyl)imidazole-4-carboxamide  (cytoplasm)
   Genes: Paraclostridium_bifermentans_MHMC_14__.RAST.CDS.1322 and Paraclostridium_bifermentans_MHMC_14__.RAST.CDS.1322

5. Glutamine Phosphoribosyldiphosphate Amidotransferase (GLUPRT), EC 2.4.2.14
   L-glutamine + H2O + 5-Phospho-alpha-D-ribose 1-diphosphate -> L-glutamate + Diphosphate + 5-Phospho-beta-D-ribosylamine  (cytoplasm)
   Genes: Paraclostridium_bifermentans_MHMC_14__.RAST.CDS.1325 or Paraclostridium_bifermentans_MHMC_14__.RAST.CDS.937

6. phosphoribosylglycinamide synthetase (PRAGS), EC 6.3.4.13
   ATP + Glycine + 5-Phospho-beta-D-ribosylamine -> ADP + N1-(5-Phospho-D-ribosyl)glycinamide + H+ + phosphate  (cytoplasm)
   Genes: Paraclostridium_bifermentans_MHMC_14__.RAST.CDS.1321

7. phosphoribosylglycinamide formyltransferase, irreversible (GARFTi), EC 2.1.2.2
   10-Formyltetrahydrofolate + N1-(5-Phospho-D-ribosyl)glycinamide -> N2-Formyl-N1-(5-phospho-D-ribosyl)glycinamide + H+ + 5,6,7,8-Tetrahydrofolate  (cytoplasm)
   Genes: Paraclostridium_bifermentans_MHMC_14__.RAST.CDS.1323

8. Phosphoribosylformylglycinamidine Synthase (PRFGS), EC 6.3.5.3
   ATP + N2-Formyl-N1-(5-phospho-D-ribosyl)glycinamide + L-glutamine + H2O -> ADP + 2-(Formamido)-N1-(5-phospho-D-ribosyl)acetamidine + L-glutamate + H+ + phosphate  (cytoplasm)
   Genes: unknown gene and Paraclostridium_bifermentans_MHMC_14__.RAST.CDS.1320 and Paraclostridium_bifermentans_MHMC_14__.RAST.CDS.1320

9. phosphoribosylaminoimidazole synthase (PRAIS), EC 6.3.3.1
   ATP + 2-(Formamido)-N1-(5-phospho-D-ribosyl)acetamidine -> ADP + 5-amino-1-(5-phospho-D-ribosyl)imidazole + 2 H+ + phosphate  (cytoplasm)
   Genes: Paraclostridium_bifermentans_MHMC_14__.RAST.CDS.1324

10. Phosphoribosylaminoimidazole carboxylase (AIRC4), EC 4.1.1.21
   5-amino-1-(5-phospho-D-ribosyl)imidazole + ATP + Bicarbonate -> 5-amino-1-(5-phospho-D-ribosyl)imidazole-4-carboxylate + ADP + H+ + phosphate  (cytoplasm)
   Genes: Paraclostridium_bifermentans_MHMC_14__.RAST.CDS.1327 and unknown gene

11. phosphoribosylaminoimidazolesuccinocarboxamide synthase (PRASCSi), EC 6.3.2.6
   5-amino-1-(5-phospho-D-ribosyl)imidazole-4-carboxylate + L-aspartate + ATP -> (S)-2-[5-Amino-1-(5-phospho-D-ribosyl)imidazole-4-carboxamido]succinate + ADP + H+ + phosphate  (cytoplasm)
   Genes: Paraclostridium_bifermentans_MHMC_14__.RAST.CDS.1326

Genes: Paraclostridium_bifermentans_MHMC_14__.RAST.CDS.3001, Paraclostridium_bifermentans_MHMC_14__.RAST.CDS.1322, Paraclostridium_bifermentans_MHMC_14__.RAST.CDS.1327, Paraclostridium_bifermentans_MHMC_14__.RAST.CDS.1323, Paraclostridium_bifermentans_MHMC_14__.RAST.CDS.1325, Paraclostridium_bifermentans_MHMC_14__.RAST.CDS.937, Paraclostridium_bifermentans_MHMC_14__.RAST.CDS.1321, Paraclostridium_bifermentans_MHMC_14__.RAST.CDS.1324, Paraclostridium_bifermentans_MHMC_14__.RAST.CDS.1326, Paraclostridium_bifermentans_MHMC_14__.RAST.CDS.1320